A KEGG organism pathway
Organism: Shigella sp. PAMC 28760 (Prokaryotes > Bacteria > Enterobacteria > Shigella)
Genes are placed on KEGG's reference pathway by orthology. The organism may not use every step.

Reactions:
* di-trans,poly-cis-Undecaprenyl diphosphate => di-trans,poly-cis-Undecaprenyl phosphate. di-trans,poly-cis-Undecaprenyl diphosphate + H2O <=> di-trans,poly-cis-Undecaprenyl phosphate + Orthophosphate (R05627, EC 3.6.1.27). Catalysed by undecaprenyl-diphosphatase: A0259_19030; undecaprenyl-diphosphatase: A0259_08160.
* UDP-N-acetyl-D-glucosamine + di-trans,poly-cis-Undecaprenyl phosphate => N-Acetyl-alpha-D-glucosaminyl-diphospho-ditrans,octacis-undecaprenol. UDP-N-acetyl-D-glucosamine + di-trans,poly-cis-Undecaprenyl phosphate <=> N-Acetyl-alpha-D-glucosaminyl-diphospho-ditrans,octacis-undecaprenol + UMP (R12859, EC 2.7.8.33). Catalysed by UDP-GlcNAc:undecaprenyl-phosphate/decaprenyl-phosphate GlcNAc-1-phosphate transferase: A0259_00375.

This pathway is Teichoic acid biosynthesis - Shigella sp. PAMC 28760.
KEGG pathway shq00552
Class: Metabolism > Glycan biosynthesis and metabolism
